Thiamine biosynthesis in Mangrovivirga cuniculi R1DC9

Genome GCF_005166025.1 (Bacteroidota); 2 of 11 orthologous groups present.

- ThiE, Thiamine monophosphate synthase (COG0352; EC 2.5.1.3): DCC35_RS06650 (WP_175402748.1, 108 aa), DCC35_RS19430 (WP_137092374.1, 205 aa)
- ThiL, Thiamine monophosphate kinase (COG0611; EC 2.7.4.16): DCC35_RS17335 (WP_137092690.1, 323 aa)
Not found in this genome: ThiC (COG0422), ThiD (COG0351), ThiS (COG2104), ThiI (COG0301), ThiG (COG2022), ThiH (COG1060), ThiM (COG2145), ThiN (COG1564), ThiR (COG1992)
